MapMan bin: External stimuli response > toxic compounds > arsenic > glutathione-mediated detoxification > class lambda glutathione S-transferase
Species: Chenopodium quinoa
Database: MapMan bin assignment (MapMan store resource 546)
Identifier: 26.7.2.3.2
Parent bin: External stimuli response > toxic compounds > arsenic > glutathione-mediated detoxification

Genes assigned to this bin (6):
- aur62036239-ra
- aur62041623-ra
- aur62025547-ra
- aur62035028-ra
- aur62040536-ra
- aur62009706-ra
